Phenylalanine metabolism - Peptoniphilus equinus
KEGG pathway pequ00360
Organism: Peptoniphilus equinus (Prokaryotes > Bacteria > other Bacillota > Peptoniphilus)
Derived from the reference map by orthology, which does not show that the pathway is active here.
Class: Metabolism > Amino acid metabolism

Reactions:
- (3S)-3-Hydroxyadipyl-CoA => 3-Oxoadipyl-CoA. (3S)-3-Hydroxyadipyl-CoA + NAD+ <=> 3-Oxoadipyl-CoA + NADH + H+ (R06941, EC 1.1.1.157). Catalysed by 3-hydroxybutyryl-CoA dehydrogenase: O6R05_01655.
- Phenylpyruvate <=> L-Phenylalanine. L-Phenylalanine + 2-Oxoglutarate <=> Phenylpyruvate + L-Glutamate (R00694, EC 2.6.1.1). Catalysed by aspartate aminotransferase: O6R05_00155.
